Organism: Subsaximicrobium wynnwilliamsii. Proteins placed by automatic annotation (unreviewed entries).

Sub-pathway: 1-deoxy-D-xylulose 5-phosphate from D-glyceraldehyde 3-phosphate and pyruvate
Step 1 of 1: 1-deoxy-D-xylulose-5-phosphate synthase (EC 2.2.1.7). Genes: dxs (ESY86_18360, A0A5C6ZBN3)
  D-glyceraldehyde 3-phosphate + pyruvate + H(+) = 1-deoxy-D-xylulose 5-phosphate + CO2 [RHEA:12605]

Pathway: 1-deoxy-D-xylulose 5-phosphate biosynthesis (metabolic intermediate biosynthesis) in Subsaximicrobium wynnwilliamsii.
